# LOC105048671 targets

Organism: Elaeis guineensis
Source: PlantRegMap
Method: promoter scan with the factor's binding motif, no further support

Genes with the motif in their promoter (650):
LOC105031953, LOC105032140, LOC105032188, LOC105032272, LOC105032308, LOC105032321, LOC105032369, LOC105032373, LOC105032405, LOC105032412, LOC105032536, LOC105032550, LOC105032742, LOC105032783, LOC105032816, LOC105032883, LOC105032885, LOC105032903, LOC105032931, LOC105032979, LOC105033004, LOC105033019, LOC105033114, LOC105033143, LOC105033256,
LOC105033257, LOC105033263, LOC105033321, LOC105033360, LOC105033496, LOC105033598, LOC105033608, LOC105033616, LOC105033794, LOC105033889, LOC105033912, LOC105033925, LOC105033954, LOC105033986, LOC105034004, LOC105034114, LOC105034195, LOC105034223, LOC105034297, LOC105034337, LOC105034447, LOC105034520, LOC105034523, LOC105034555, LOC105034711,
LOC105034721, LOC105034895, LOC105034994, LOC105035026, LOC105035043, LOC105035114, LOC105035120, LOC105035188, LOC105035198, LOC105035222, LOC105035320, LOC105035377, LOC105035516, LOC105035611, LOC105035614, LOC105035693, LOC105035784, LOC105035798, LOC105035825, LOC105035868, LOC105035880, LOC105035891, LOC105036002, LOC105036015, LOC105036067,
LOC105036068, LOC105036122, LOC105036155, LOC105036183, LOC105036185, LOC105036197, LOC105036324, LOC105036331, LOC105036378, LOC105036409, LOC105036468, LOC105036486, LOC105036566, LOC105036671, LOC105036696, LOC105036759, LOC105036835, LOC105036846, LOC105036882, LOC105036889, LOC105036893, LOC105036983, LOC105036996, LOC105037043, LOC105037160,
LOC105037166, LOC105037181, LOC105037199, LOC105037206, LOC105037293, LOC105037340, LOC105037357, LOC105037364, LOC105037425, LOC105037437, LOC105037455, LOC105037753, LOC105037805, LOC105037881, LOC105037887, LOC105037928, LOC105038018, LOC105038042, LOC105038169, LOC105038265, LOC105038328, LOC105038375, LOC105038387, LOC105038402, LOC105038434,
LOC105038523, LOC105038681, LOC105038770, LOC105038779, LOC105038825, LOC105038872, LOC105038986, LOC105038994, LOC105039010, LOC105039088, LOC105039177, LOC105039191, LOC105039239, LOC105039336, LOC105039412, LOC105039471, LOC105039513, LOC105039560, LOC105039562, LOC105039627, LOC105039632, LOC105039642, LOC105039821, LOC105039846, LOC105039861,
LOC105039868, LOC105039944, LOC105040005, LOC105040047, LOC105040122, LOC105040144, LOC105040149, LOC105040186, LOC105040302, LOC105040438, LOC105040453, LOC105040459, LOC105040463, LOC105040482, LOC105040486, LOC105040490, LOC105040499, LOC105040551, LOC105040560, LOC105040636, LOC105040701, LOC105040712, LOC105040728, LOC105040749, LOC105040757,
LOC105040811, LOC105040840, LOC105040857, LOC105041028, LOC105041094, LOC105041113, LOC105041196, LOC105041227, LOC105041242, LOC105041291, LOC105041315, LOC105041392, LOC105041500, LOC105041613, LOC105041630, LOC105041633, LOC105041664, LOC105041667, LOC105041815, LOC105041820, LOC105041873, LOC105041932, LOC105041959, LOC105041973, LOC105042048,
LOC105042051, LOC105042069, LOC105042147, LOC105042156, LOC105042161, LOC105042175, LOC105042177, LOC105042201, LOC105042218, LOC105042222, LOC105042262, LOC105042312, LOC105042404, LOC105042407, LOC105042450, LOC105042472, LOC105042473, LOC105042518, LOC105042536, LOC105042547, LOC105042576, LOC105042611, LOC105042663, LOC105042669, LOC105042705,
LOC105042809, LOC105042819, LOC105042864, LOC105043064, LOC105043094, LOC105043138, LOC105043203, LOC105043289, LOC105043311, LOC105043347, LOC105043415, LOC105043453, LOC105043455, LOC105043473, LOC105043500, LOC105043512, LOC105043528, LOC105043531, LOC105043602, LOC105043617, LOC105043636, LOC105043691, LOC105043719, LOC105043725, LOC105043819,
LOC105043821, LOC105043868, LOC105043919, LOC105043942, LOC105043971, LOC105043997, LOC105044115, LOC105044208, LOC105044338, LOC105044389, LOC105044404, LOC105044423, LOC105044457, LOC105044496, LOC105044519, LOC105044591, LOC105044621, LOC105044637, LOC105044688, LOC105044723, LOC105044759, LOC105044760, LOC105044851, LOC105044854, LOC105044982,
LOC105044995, LOC105045000, LOC105045010, LOC105045078, LOC105045096, LOC105045154, LOC105045204, LOC105045207, LOC105045245, LOC105045260, LOC105045346, LOC105045402, LOC105045408, LOC105045499, LOC105045512, LOC105045550, LOC105045572, LOC105045663, LOC105045734, LOC105045790, LOC105045819, LOC105045833, LOC105045891, LOC105045935, LOC105045968,
LOC105045989, LOC105046005, LOC105046012, LOC105046033, LOC105046042, LOC105046144, LOC105046166, LOC105046237, LOC105046259, LOC105046358, LOC105046387, LOC105046570, LOC105046574, LOC105046582, LOC105046631, LOC105046640, LOC105046678, LOC105046803, LOC105046820, LOC105046831, LOC105046942, LOC105046966, LOC105047010, LOC105047043, LOC105047184,
LOC105047200, LOC105047344, LOC105047403, LOC105047500, LOC105047515, LOC105047527, LOC105047601, LOC105047633, LOC105047656, LOC105047686, LOC105047784, LOC105047836, LOC105047861, LOC105047870, LOC105047912, LOC105047961, LOC105047982, LOC105048047, LOC105048097, LOC105048136, LOC105048196, LOC105048253, LOC105048268, LOC105048280, LOC105048281,
LOC105048294, LOC105048297, LOC105048367, LOC105048373, LOC105048402, LOC105048411, LOC105048498, LOC105048606, LOC105048674, LOC105048760, LOC105048811, LOC105048837, LOC105048865, LOC105048937, LOC105049010, LOC105049074, LOC105049096, LOC105049153, LOC105049247, LOC105049267, LOC105049287, LOC105049338, LOC105049468, LOC105049509, LOC105049543,
LOC105049638, LOC105049650, LOC105049674, LOC105049696, LOC105049767, LOC105049774, LOC105049836, LOC105049860, LOC105049895, LOC105049901, LOC105049983, LOC105049998, LOC105050140, LOC105050191, LOC105050219, LOC105050246, LOC105050333, LOC105050395, LOC105050406, LOC105050454, LOC105050753, LOC105050779, LOC105050840, LOC105050895, LOC105050915,
LOC105050940, LOC105050950, LOC105050952, LOC105051039, LOC105051059, LOC105051105, LOC105051136, LOC105051161, LOC105051224, LOC105051236, LOC105051277, LOC105051348, LOC105051409, LOC105051425, LOC105051499, LOC105051511, LOC105051527, LOC105051575, LOC105051581, LOC105051602, LOC105051689, LOC105051772, LOC105051784, LOC105051793, LOC105051905,
LOC105051950, LOC105051974, LOC105052006, LOC105052023, LOC105052268, LOC105052272, LOC105052296, LOC105052447, LOC105052465, LOC105052651, LOC105052710, LOC105052716, LOC105052738, LOC105052789, LOC105052891, LOC105052945, LOC105052947, LOC105052957, LOC105052975, LOC105053002, LOC105053115, LOC105053231, LOC105053232, LOC105053245, LOC105053270,
LOC105053283, LOC105053308, LOC105053336, LOC105053362, LOC105053378, LOC105053424, LOC105053437, LOC105053525, LOC105053554, LOC105053618, LOC105053706, LOC105053791, LOC105053809, LOC105053812, LOC105053815, LOC105053828, LOC105053839, LOC105053902, LOC105053905, LOC105053943, LOC105053996, LOC105054082, LOC105054117, LOC105054123, LOC105054177,
LOC105054185, LOC105054188, LOC105054192, LOC105054295, LOC105054337, LOC105054431, LOC105054440, LOC105054474, LOC105054654, LOC105054698, LOC105054753, LOC105054855, LOC105054921, LOC105054932, LOC105054938, LOC105054968, LOC105055009, LOC105055079, LOC105055087, LOC105055099, LOC105055178, LOC105055205, LOC105055230, LOC105055240, LOC105055298,
LOC105055299, LOC105055395, LOC105055409, LOC105055465, LOC105055562, LOC105055657, LOC105055669, LOC105055683, LOC105055741, LOC105055764, LOC105055799, LOC105055834, LOC105055883, LOC105055904, LOC105055907, LOC105055949, LOC105056014, LOC105056081, LOC105056090, LOC105056141, LOC105056239, LOC105056248, LOC105056305, LOC105056335, LOC105056382,
LOC105056432, LOC105056434, LOC105056438, LOC105056454, LOC105056488, LOC105056516, LOC105056660, LOC105056782, LOC105056828, LOC105056883, LOC105056914, LOC105056927, LOC105056951, LOC105057070, LOC105057081, LOC105057114, LOC105057135, LOC105057160, LOC105057281, LOC105057298, LOC105057328, LOC105057374, LOC105057411, LOC105057439, LOC105057446,
LOC105057540, LOC105057590, LOC105057607, LOC105057652, LOC105057658, LOC105057775, LOC105057778, LOC105057787, LOC105057793, LOC105057846, LOC105057855, LOC105057917, LOC105057927, LOC105058081, LOC105058099, LOC105058121, LOC105058158, LOC105058214, LOC105058219, LOC105058310, LOC105058335, LOC105058398, LOC105058460, LOC105058489, LOC105058555,
LOC105058565, LOC105058570, LOC105058571, LOC105058630, LOC105058674, LOC105058829, LOC105058953, LOC105058985, LOC105059001, LOC105059049, LOC105059106, LOC105059168, LOC105059326, LOC105059352, LOC105059353, LOC105059461, LOC105059530, LOC105059544, LOC105059700, LOC105059706, LOC105059776, LOC105059827, LOC105059833, LOC105059851, LOC105059997,
LOC105060165, LOC105060186, LOC105060224, LOC105060227, LOC105060235, LOC105060284, LOC105060290, LOC105060452, LOC105060532, LOC105060557, LOC105060581, LOC105060680, LOC105060695, LOC105060732, LOC105060777, LOC105060846, LOC105060858, LOC105060887, LOC105060896, LOC105060903, LOC105060957, LOC105060969, LOC105061015, LOC105061077, LOC105061078,
LOC105061098, LOC105061100, LOC105061168, LOC105061174, LOC105061180, LOC105061186, LOC105061191, LOC105061466, LOC105061490, LOC105061509, LOC105061544, ndhB, petB, psaJ, psbE, psbH, psbN, psbT, TRNAA-CGC, TRNAL-UAG, TRNAR-CCU, TRNAV-AAC, trnP-UGG, trnR-ACG, trnW-CCA

Product: MADS-box protein JOINTLESS
